Transport, Outer Membrane Porin in Leucobacter chironomi DSM 19883
Subsystem of EMBL GEMs Leucobacter chironomi DSM 19883, a genome-scale metabolic model of Leucobacter chironomi DSM 19883. It holds 28 reactions.
The model file names no subsystems; reactions are grouped by the subsystem or pathway that their identifiers have in BiGG, VMH, KEGG or MetaCyc, so a group may be only a fragment of its pathway.

- Adenine [extracellular space] ⇌ Adenine [periplasm]. Adenine transport via diffusion (extracellular to periplasm), no gene assigned.
- D-Alanyl-D-alanine [extracellular space] ⇌ D-Alanyl-D-alanine [periplasm]. D-alanyl-D-alanine (DalaDala) transport via diffusion (extracellular to periplasm), no gene assigned.
- L-Alanine [extracellular space] ⇌ L-Alanine [periplasm]. L-alanine transport via diffusion (extracellular to periplasm), no gene assigned.
- Arsenite [extracellular space] ⇌ Arsenite [periplasm]. Arsenite transport via diffusion (extracellular to periplasm), no gene assigned.
- Beta-Alanine [extracellular space] ⇌ Beta-Alanine [periplasm]. Beta-alanine transport via diffusion (extracellular to periplasm), no gene assigned.
- Cadmium [extracellular space] ⇌ Cadmium [periplasm]. Cadmium (Cd+2) transport via diffusion (extracellular to periplasm), no gene assigned.
- Cys-Gly [extracellular space] ⇌ Cys-Gly [periplasm]. L-Cysteinylglycine transport via diffusion (extracellular to periplasm), no gene assigned.
- Co2+ [extracellular space] ⇌ Co2+ [periplasm]. Cobalt (Co+2) transport via diffusion (extracellular to periplasm), no gene assigned.
- L-Carnitine [extracellular space] ⇌ L-Carnitine [periplasm]. L-carnitine transport via diffusion (extracellular to periplasm), no gene assigned.
- D-Alanine [extracellular space] ⇌ D-Alanine [periplasm]. D-Alanine transport via diffusion (extracellular to periplasm), no gene assigned.
- D-Serine [extracellular space] ⇌ D-Serine [periplasm]. D-serine transport via diffusion (extracellular to periplasm), no gene assigned.
- Glycerophosphoglycerol [extracellular space] ⇌ Glycerophosphoglycerol [periplasm]. Glycerophoglycerol transport via diffusion (extracellular to periplasm), no gene assigned.
- D-Gluconate [extracellular space] ⇌ D-Gluconate [periplasm]. D-gluconate transport via diffusion (extracellular to periplasm), no gene assigned.
- D-Glucose [extracellular space] ⇌ D-Glucose [periplasm]. Glucose transport via diffusion (extracellular to periplasm), no gene assigned.
- L-Glutamine [extracellular space] ⇌ L-Glutamine [periplasm]. L-glutamine transport via diffusion (extracellular to periplasm), no gene assigned.
- Glycine betaine [extracellular space] ⇌ Glycine betaine [periplasm]. Glycine betaine transport via diffusion (extracellular to periplasm), no gene assigned.
- Glycolate [extracellular space] ⇌ Glycolate [periplasm]. Glycolate transport via diffusion (extracellular to periplasm), no gene assigned.
- Glycine [extracellular space] ⇌ Glycine [periplasm]. Glycine transport via diffusion (extracellular to periplasm), no gene assigned.
- H2O [extracellular space] ⇌ H2O [periplasm]. H2O transport via diffusion (extracellular to periplasm), spontaneous (no gene).
- Hexanoate (n-C6:0) [extracellular space] ⇌ Hexanoate (n-C6:0) [periplasm]. Hexanoate transport via diffusion (extracellular to periplasm), no gene assigned.
- Mn2+ [extracellular space] ⇌ Mn2+ [periplasm]. Manganese (Mn+2) transport via diffusion (extracellular to periplasm), no gene assigned.
- Ammonium [extracellular space] ⇌ Ammonium [periplasm]. Ammonia transport via diffusion (extracellular to periplasm), spontaneous (no gene).
- L-Prolinylglycine [extracellular space] ⇌ L-Prolinylglycine [periplasm]. L-Prolinylglycine transport via diffusion (extracellular to periplasm), no gene assigned.
- Putrescine [extracellular space] ⇌ Putrescine [periplasm]. Putrescine transport via diffusion (extracellular to periplasm), no gene assigned.
- D-Ribose [extracellular space] ⇌ D-Ribose [periplasm]. Ribose transport via diffusion (extracellular to periplasm), no gene assigned.
- Shikimate [extracellular space] ⇌ Shikimate [periplasm]. Shikimate transport via diffusion (extracellular to periplasm), no gene assigned.
- Uracil [extracellular space] ⇌ Uracil [periplasm]. Uracil transport via diffusion (extracellular to periplasm), no gene assigned.
- Zinc [extracellular space] ⇌ Zinc [periplasm]. Zinc (Zn+2) transport via diffusion (extracellular to periplasm), no gene assigned.